Organism: Georgenia soli. Proteins placed by automatic annotation (unreviewed entries).

Other members. Genes: ATJ97_1163 (A0A2A9EHW8)

Pathway: dTDP-L-rhamnose biosynthesis (carbohydrate biosynthesis) in Georgenia soli.
